Target: MAL
Organism: Homo sapiens
Evidence: text mining, prediction, high-throughput screens or automatic expansion of pathway diagrams; not curated as such by hand
Identifier: P21145
Protein name: Myelin and lymphocyte protein

Text-mined or predicted regulation:
RBPJ (Recombining binding protein suppressor of hairless) induces transcription of MAL [ExTRI; PMID 19287095]
Transcription factors without a cited paper, each regulates transcription of MAL: CTCF, E2F4, EGR1, ESR1, FOXA1, GATA3, HNF4A, MITF, TFAP2C [PAZAR, DoRothEA confidence D]